EMBL GEMs Thalassobacter stenotrophicus CECT 5294: Glyoxylate and dicarboxylate metabolism
Organism: Thalassobacter stenotrophicus CECT 5294
3 reactions and 6 genes.
The model file names no subsystems; reactions are grouped by the subsystem or pathway that their identifiers have in BiGG, VMH, KEGG or MetaCyc, so a group may be only a fragment of its pathway.

reaction | equation | compartment | EC | gene rule | PMID
GLYCTO1: Glycolate oxidase | Glycolate + O2 => Glyoxylate + Hydrogen peroxide | cytosol | 1.1.3.15 | WP_058123112.1 or (WP_058124008.1 and WP_058124192.1 and WP_082645018.1) | -
GLXO1: Glyoxylate oxidase | Glyoxylate + H2O + NAD+ => 2 H+ + NADH + Oxalate | cytosol | - | WP_058124062.1 | -
GLYO1: Glycine oxidase | Glycine + H2O + O2 => Glyoxylate + Hydrogen peroxide + Ammonium | cytosol | 1.4.3.19, 1.4.3.3 | WP_058123301.1 | -